Protein translocation > chloroplast > thylakoid membrane Sec1 translocation system > component SecA1
Capsicum annuum, MapMan bin assignment (PLAZA 5.0)

Identifier: 23.1.5.1
Parent bin: Protein translocation > chloroplast > thylakoid membrane Sec1 translocation system

Genes assigned to this bin (1):
- CAN.G100.59
